Pathway: Lysine biosynthesis - Paracoccus zhejiangensis
KEGG pathway pzh00300
Organism: Paracoccus zhejiangensis (Prokaryotes > Bacteria > Alphaproteobacteria > Paracoccus)
Genes are placed on KEGG's reference pathway by orthology. The organism may not use every step.
Class: Metabolism > Amino acid metabolism

[Lysine biosynthesis, succinyl-DAP pathway, aspartate => lysine (module M00016, complete in this genome)]
(1) L-Aspartate => 4-Phospho-L-aspartate. ATP + L-Aspartate <=> ADP + 4-Phospho-L-aspartate (R00480, EC 2.7.2.4). Catalysed by aspartate kinase: CX676_15500.
(2) 4-Phospho-L-aspartate => L-Aspartate 4-semialdehyde. L-Aspartate 4-semialdehyde + Orthophosphate + NADP+ <=> 4-Phospho-L-aspartate + NADPH + H+ (R02291, EC 1.2.1.11). Catalysed by aspartate-semialdehyde dehydrogenase: CX676_14155.
(3) L-Aspartate 4-semialdehyde => (2S,4S)-4-Hydroxy-2,3,4,5-tetrahydrodipicolinate. L-Aspartate 4-semialdehyde + Pyruvate <=> (2S,4S)-4-Hydroxy-2,3,4,5-tetrahydrodipicolinate + H2O (R10147, EC 4.3.3.7). Catalysed by 4-hydroxy-tetrahydrodipicolinate synthase: CX676_02070, CX676_04290, CX676_13315, CX676_13390.
(4) (2S,4S)-4-Hydroxy-2,3,4,5-tetrahydrodipicolinate => 2,3,4,5-Tetrahydrodipicolinate. 2,3,4,5-Tetrahydrodipicolinate + NAD+ + H2O <=> (2S,4S)-4-Hydroxy-2,3,4,5-tetrahydrodipicolinate + NADH + H+ (R04198, EC 1.17.1.8). Catalysed by 4-hydroxy-tetrahydrodipicolinate reductase: CX676_13990. Alternatively: 2,3,4,5-Tetrahydrodipicolinate + NADP+ + H2O <=> (2S,4S)-4-Hydroxy-2,3,4,5-tetrahydrodipicolinate + NADPH + H+ (R04199, EC 1.17.1.8). Catalysed by 4-hydroxy-tetrahydrodipicolinate reductase: CX676_13990.
(5) 2,3,4,5-Tetrahydrodipicolinate => N-Succinyl-2-L-amino-6-oxoheptanedioate. Succinyl-CoA + 2,3,4,5-Tetrahydrodipicolinate + H2O <=> CoA + N-Succinyl-2-L-amino-6-oxoheptanedioate (R04365, EC 2.3.1.117). Catalysed by 2,3,4,5-tetrahydropyridine-2,6-dicarboxylate N-succinyltransferase: dapD (CX676_15270).
(6) N-Succinyl-2-L-amino-6-oxoheptanedioate <=> N-Succinyl-LL-2,6-diaminoheptanedioate. N-Succinyl-LL-2,6-diaminoheptanedioate + 2-Oxoglutarate <=> N-Succinyl-2-L-amino-6-oxoheptanedioate + L-Glutamate (R04475, EC 2.6.1.17). Catalysed by acetylornithine/N-succinyldiaminopimelate aminotransferase: CX676_10560.
(7) N-Succinyl-LL-2,6-diaminoheptanedioate => LL-2,6-Diaminoheptanedioate. N-Succinyl-LL-2,6-diaminoheptanedioate + H2O <=> Succinate + LL-2,6-Diaminoheptanedioate (R02734, EC 3.5.1.18). Catalysed by succinyl-diaminopimelate desuccinylase: CX676_16790, CX676_18110.
(8) LL-2,6-Diaminoheptanedioate <=> meso-2,6-Diaminoheptanedioate (R02735, EC 5.1.1.7). Catalysed by diaminopimelate epimerase: CX676_10355.
(9) meso-2,6-Diaminoheptanedioate => L-Lysine. meso-2,6-Diaminoheptanedioate <=> L-Lysine + CO2 (R00451, EC 4.1.1.20). Catalysed by diaminopimelate decarboxylase: lysA (CX676_11570).

[Further reactions]
  N6-(L-1,3-Dicarboxypropyl)-L-lysine <=> L-Lysine. N6-(L-1,3-Dicarboxypropyl)-L-lysine + NAD+ + H2O <=> L-Lysine + 2-Oxoglutarate + NADH + H+ (R00715, EC 1.5.1.7). Catalysed by saccharopine dehydrogenase (NAD+, L-lysine forming): CX676_12800.
  meso-2,6-Diaminoheptanedioate => UDP-N-acetylmuramoyl-L-alanyl-gamma-D-glutamyl-meso-2,6-diaminopimelate. ATP + UDP-N-acetylmuramoyl-L-alanyl-D-glutamate + meso-2,6-Diaminoheptanedioate <=> ADP + Orthophosphate + UDP-N-acetylmuramoyl-L-alanyl-gamma-D-glutamyl-meso-2,6-diaminopimelate (R02788, EC 6.3.2.13). Catalysed by UDP-N-acetylmuramoyl-L-alanyl-D-glutamate--2,6-diaminopimelate ligase: CX676_09530.
  UDP-N-acetylmuramoyl-L-alanyl-gamma-D-glutamyl-meso-2,6-diaminopimelate => UDP-N-acetylmuramoyl-L-alanyl-D-glutamyl-6-carboxy-L-lysyl-D-alanyl-D-alanine. ATP + UDP-N-acetylmuramoyl-L-alanyl-gamma-D-glutamyl-meso-2,6-diaminopimelate + D-Alanyl-D-alanine <=> ADP + Orthophosphate + UDP-N-acetylmuramoyl-L-alanyl-D-glutamyl-6-carboxy-L-lysyl-D-alanyl-D-alanine (R04617, EC 6.3.2.10). Catalysed by UDP-N-acetylmuramoyl-tripeptide--D-alanyl-D-alanine ligase: CX676_09525.
  L-Homoserine <=> L-Aspartate 4-semialdehyde. L-Homoserine + NAD+ <=> L-Aspartate 4-semialdehyde + NADH + H+ (R01773, EC 1.1.1.3). Catalysed by homoserine dehydrogenase: CX676_02545.
  L-Homoserine <=> L-Aspartate 4-semialdehyde. L-Homoserine + NADP+ <=> L-Aspartate 4-semialdehyde + NADPH + H+ (R01775, EC 1.1.1.3). Catalysed by homoserine dehydrogenase: CX676_02545.

[Modules complete in this genome]
  Lysine biosynthesis, succinyl-DAP pathway, aspartate => lysine (M00016)
